# LRRC14
Organism: Homo sapiens
Evidence: text mining, prediction, high-throughput screens or automatic expansion of pathway diagrams; not curated as such by hand
Identifier: Q15048
Protein name: Leucine-rich repeat-containing protein 14

Text-mined or predicted regulation:
1. Transcription factors without a cited paper, each regulates transcription of LRRC14: CTCFL, CXXC4, E2F1, MBD3, NFYA, NFYB, NRF1, PAX6, RARA, SRF, TFDP1, ZFX, ZNF207, ZNF639 [ReMap, DoRothEA confidence D]; E2F4 [ENCODE-proximal, PAZAR, ReMap, DoRothEA confidence B]; EGR1 [PAZAR, ReMap, DoRothEA confidence B]; ETS1, FOS, TFAP2C, VDR [PAZAR, DoRothEA confidence D]; NR3C1 [ENCODE-proximal]